Menaquinone biosynthesis in Xanthobacter tagetidis

Class: Quinol/quinone metabolism. Proteins placed by automatic annotation (unreviewed entries).

Sub-pathway: menaquinol from 1,4-dihydroxy-2-naphthoate
Step 2 of 2: demethylmenaquinone methyltransferase (EC 2.1.1.163); 2-methoxy-6-polyprenyl-1,4-benzoquinol methylase (EC 2.1.1.201). Genes: ubiE (D9R14_01205, A0A3L7APS0)
  a 2-demethylmenaquinol + S-adenosyl-L-methionine = a menaquinol + S-adenosyl-L-homocysteine + H(+) [RHEA:42640]
  a 2-methoxy-6-(all-trans-polyprenyl)benzene-1,4-diol + S-adenosyl-L-methionine = a 5-methoxy-2-methyl-3-(all-trans-polyprenyl)benzene-1,4-diol + S-adenosyl-L-homocysteine + H(+) [RHEA:28286]

Not placed at a step:
Member: 1,4-dihydroxy-2-naphthoyl-CoA synthase (EC 4.1.3.36). Genes: menB (D9R14_03775, A0A3L7ANX3)
  2-succinylbenzoyl-CoA + H(+) = 1,4-dihydroxy-2-naphthoyl-CoA + H2O [RHEA:26562]
